# ROBO2
Organism: Pan troglodytes

Receptors in cell-cell communication lists:
ROBO1: listed by ConnectomeDB2025; inferred from the human pair; PMID 12504588
ROBO2: listed by ConnectomeDB2025; inferred from the human pair; PMID 12504588